Organism: Paramagnetospirillum magneticum AMB-1. Proteins placed by automatic annotation (unreviewed entries).

Other members. Genes: amb1367 (Q2W7K4)

Pathway: hopanoid biosynthesis (secondary metabolite biosynthesis) in Paramagnetospirillum magneticum AMB-1.
